Organism: Fragaria vesca
Source: MapMan bin assignment (PLAZA 5.0)

Carbamoyl phosphate synthetase heterodimer (3):
FvH4_1g25660, FvH4_3g43670, FvH4_5g29030

Aspartate transcarbamoylase (2):
FvH4_7g16631, FvH4_4g09330

Dihydroorotase (1):
FvH4_6g26410

Dihydroorotate dehydrogenase (1):
FvH4_3g07800

UMP synthase (1):
FvH4_7g02810

CTP synthetase (3):
FvH4_3g13530 FvH4_3g13560 FvH4_5g39590

MapMan bin: Nucleotide metabolism > pyrimidines > de novo biosynthesis
Identifier: 6.2.1
Parent bin: Nucleotide metabolism > pyrimidines
Child terms with annotated genes: Nucleotide metabolism > pyrimidines > de novo biosynthesis > carbamoyl phosphate synthetase heterodimer (3); Nucleotide metabolism > pyrimidines > de novo biosynthesis > aspartate transcarbamoylase (2); Nucleotide metabolism > pyrimidines > de novo biosynthesis > dihydroorotase (1); Nucleotide metabolism > pyrimidines > de novo biosynthesis > dihydroorotate dehydrogenase (1); Nucleotide metabolism > pyrimidines > de novo biosynthesis > UMP synthase (1); Nucleotide metabolism > pyrimidines > de novo biosynthesis > CTP synthetase (3)
